A KEGG organism pathway
Organism: Streptosporangium roseum (Prokaryotes > Bacteria > Actinomycetota > Streptosporangium)
The steps and any description are KEGG's general ones. This genome's genes are matched to them by orthology.

[Genes]
  Sros_5891: ATP-dependent 26S proteasome regulatory subunit-like protein [K13527]
  Sros_5870: 20S proteasome alpha and beta subunits-like protein [K03432; EC 3.4.25.1]
  Sros_5871: 20S proteasome alpha and beta subunits-like protein [K03433; EC 3.4.25.1]

Name of this pathway: Proteasome - Streptosporangium roseum
KEGG pathway sro03050
Class: Genetic Information Processing > Folding, sorting and degradation

The proteasome is a protein-destroying apparatus involved in many essential cellular functions, such as regulation of cell cycle, cell differentiation, signal transduction pathways, antigen processing for appropriate immune responses, stress signaling, inflammatory responses, and apoptosis. It is capable of degrading a variety of cellular proteins in a rapid and timely fashion and most substrate proteins are modified by ubiquitin before their degradation by the proteasome. The proteasome is a large protein complex consisting of a proteolytic core called the 20S particle and ancillary factors that regulate its activity in various ways. The most common form is the 26S proteasome containing one 20S core particle and two 19S regulatory particles that enable the proteasome to degrade ubiquitinated proteins by an ATP-dependent mechanism. Another form is the immunoproteasome containing two 11S regulatory particles, PA28 alpha and PA28 beta, which are induced by interferon gamma under the conditions of intensified immune response. Other regulatory particles include PA28 gamma and PA200. Although PA28 gamma also belongs to a family of activators of the 20S proteasome, it is localized within the nucleus and forms a homoheptamer. PA28 gamma has been implicated in the regulation of cell cycle progression and apoptosis. PA200 has been identified as a large nuclear protein that stimulates proteasomal hydrolysis of peptides.
